One subsystem of EMBL GEMs Bacillus dielmoensis, a genome-scale metabolic model of Bacillus dielmoensis: 11 reactions and 15 genes.
The model file names no subsystems; reactions are grouped by the subsystem or pathway that their identifiers have in BiGG, VMH, KEGG or MetaCyc, so a group may be only a fragment of its pathway.

- D-Glucose 6-phosphate + NADP+ <-> 6-phospho-D-glucono-1,5-lactone + H+ + NADPH in the cytosol. Glucose 6-phosphate dehydrogenase (EC 1.1.1.49), encoded by WP_042458144.1.
- 6-phospho-D-glucono-1,5-lactone + H2O -> 6-Phospho-D-gluconate + H+ in the cytosol. 6-phosphogluconolactonase (EC 3.1.1.31), encoded by WP_042461024.1.
- 6-Phospho-D-gluconate -> 2-Dehydro-3-deoxy-D-gluconate 6-phosphate + H2O in the cytosol. 6-phosphogluconate dehydratase (EC 4.2.1.12), encoded by WP_052352840.1.
- 2-Dehydro-3-deoxy-D-gluconate 6-phosphate -> Glyceraldehyde 3-phosphate + Pyruvate in the cytosol. 2-dehydro-3-deoxy-phosphogluconate aldolase (EC 4.1.2.55), encoded by WP_042461649.1 or WP_042462157.1.
- Glyceraldehyde 3-phosphate + Sedoheptulose 7-phosphate <-> D-Erythrose 4-phosphate + D-Fructose 6-phosphate in the cytosol. Transaldolase (EC 2.2.1.2), encoded by WP_042454348.1 or WP_042463620.1.
- D-Erythrose 4-phosphate + D-Xylulose 5-phosphate <-> D-Fructose 6-phosphate + Glyceraldehyde 3-phosphate in the cytosol. Transketolase (EC 2.2.1.1), encoded by WP_042454345.1 or WP_042456622.1.
- Alpha-D-Ribose 5-phosphate + D-Xylulose 5-phosphate <-> Glyceraldehyde 3-phosphate + Sedoheptulose 7-phosphate in the cytosol. Transketolase (EC 2.2.1.1), encoded by WP_042454345.1 or WP_042456622.1.
- 6-Phospho-D-gluconate + NADP+ -> CO2 + NADPH + D-Ribulose 5-phosphate in the cytosol. Phosphogluconate dehydrogenase (EC 1.1.1.44), encoded by WP_042454346.1 or WP_042460324.1.
- D-Ribulose 5-phosphate <-> D-Xylulose 5-phosphate in the cytosol. Ribulose 5-phosphate 3-epimerase (EC 5.1.3.1), encoded by WP_042456268.1.
- Alpha-D-Ribose 5-phosphate <-> D-Ribulose 5-phosphate in the cytosol. Ribose-5-phosphate isomerase (EC 5.3.1.6), encoded by WP_042454342.1 or WP_042463574.1.
- D-Glucose 6-phosphate <-> Beta D glucose 6 phosphate in the cytosol. Glucose 6 phosphate isomerase (EC 5.3.1.9), encoded by WP_042461133.1.

Subsystem: Pentose phosphate pathway